Methylglyoxal Metabolism in Clostridium cellulovorans 743B
Subsystem of EMBL GEMs Clostridium cellulovorans 743B, a genome-scale metabolic model of Clostridium cellulovorans 743B. It holds 5 reactions and 6 genes.
The model file names no subsystems; reactions are grouped by the subsystem or pathway that their identifiers have in BiGG, VMH, KEGG or MetaCyc, so a group may be only a fragment of its pathway.

- H+ + D-Lactaldehyde + NADH ⇌ (R)-Propane-1,2-diol + NAD+ in the cytosol. Lacaldehyde reductase (R-propane-1,2-diol forming) (EC 1.1.1.77), encoded by WP_010077544.1.
- Dihydroxyacetone phosphate → Methylglyoxal + Phosphate in the cytosol. Methylglyoxal synthase (EC 4.2.3.3), encoded by WP_010075650.1 or WP_010076045.1 (can also be spontaneous).
- H+ + Methylglyoxal + NADPH → Acetol + NADP+ in the cytosol. Aldose reductase (methylglyoxal) (EC 1.1.1.-), encoded by WP_010073911.1.
- Reduced glutathione + Methylglyoxal → (R)-S-Lactoylglutathione in the cytosol. Lactoylglutathione lyase (EC 4.4.1.5), encoded by WP_010075736.1.
- H2O + (R)-S-Lactoylglutathione → Reduced glutathione + H+ + D-Lactate in the cytosol. Hydroxyacylglutathione hydrolase (EC 3.1.2.6), encoded by WP_010076969.1.